Teichoic acid biosynthesis - Alcanivorax borkumensis
KEGG pathway abo00552
Organism: Alcanivorax borkumensis (Prokaryotes > Bacteria > other Gammaproteobacteria > Alcanivorax)
Derived from the reference map by orthology, which does not show that the pathway is active here.
Class: Metabolism > Glycan biosynthesis and metabolism

[Reactions]
  di-trans,poly-cis-Undecaprenyl diphosphate => di-trans,poly-cis-Undecaprenyl phosphate. di-trans,poly-cis-Undecaprenyl diphosphate + H2O <=> di-trans,poly-cis-Undecaprenyl phosphate + Orthophosphate (R05627, EC 3.6.1.27). Catalysed by undecaprenyl-diphosphatase: bacA (ABO_1130); undecaprenyl-diphosphatase: ABO_0363.
  UDP-N-acetyl-alpha-D-glucosamine => UDP-2-acetamido-4-dehydro-2,6-dideoxyglucose. UDP-N-acetyl-alpha-D-glucosamine <=> UDP-2-acetamido-4-dehydro-2,6-dideoxyglucose + H2O (R10266, EC 4.2.1.135). Catalysed by UDP-N-acetylglucosamine 4,6-dehydratase: wbpM (ABO_0928).
